Organism: Drosophila melanogaster

Inferred computationally, by protein orthology, from the curated human pathway; names of forms and residue numbers follow that pathway's proteins.

Steps in order:

Step 1: GMDS dehydrates GDP-Man to GDP-DHDMan
Equation: GDP-Man => GDP-DHDMan + H2O
Compartment: cytosol
Catalyst: GMDS, GDP-mannose 4,6-dehydratase activity (EC 4.2.1.47)
Where:
  GDP-Man = GDP-alpha-D-mannose(2-)
  GDP-DHDMan = GDP-4-dehydro-6-deoxy-alpha-D-mannose(2-)
PMID: 9525924, 9603974, 23922970
Followed by: step 2

Step 2: GFUS dimer epimerises GDP-DHDMan to GDP-KDGal
Equation: GDP-DHDMan => GDP-KDGal
Compartment: cytosol
Catalyst: GFUS dimer, isomerase activity (EC 5)
Where:
  GDP-KDGal = GDP-4-dehydro-beta-L-fucose(2-)
  GFUS dimer = complex of 2 GFUS (Gmer)
PMID: 8910301, 23774504
Followed by: step 3

Step 3: GFUS dimer reduces GDP-KDGal to GDP-Fuc
Equation: NADPH + GDP-KDGal + H+ => GDP-Fuc + NADP+
Compartment: cytosol
Catalyst: GFUS dimer, GDP-L-fucose synthase activity (EC 1.1.1.271)
Where:
  GDP-Fuc = GDP-beta-L-fucose(2-)
PMID: 8910301, 23774504
Followed by: step 4

Step 4: SLC35C1 transports GDP-Fuc from cytosol to Golgi lumen
Equation: GMP [Golgi lumen] + GDP-Fuc [cytosol] => GDP-Fuc [Golgi lumen] + GMP [cytosol]
Catalyst: Gfr (nac) [Golgi membrane], GDP-fucose transmembrane transporter activity
Where:
  GMP = guanosine 5'-monophosphate(2-)
PMID: 27738779, 11326280
Leads on, in another pathway, to: FUT8 transfers fucosyl group from GDP-Fuc to GlcNAc of NGP; FUT3 transfers L-fucose to Gal1,3GlcNAc

Members (3): Gmd, Gmer, nac

Pathway: GDP-fucose biosynthesis
Reactome R-DME-6787639; GO: GDP-L-fucose biosynthetic process (GO:0042350)

Part of: Synthesis of substrates in N-glycan biosythesis

PMID: 12651883